Organism: Oropetium thomaeum
Source: MapMan bin assignment (PLAZA 5.0)

Genes assigned to this bin (1):
- Ot_Chr1_g14218

MapMan bin: Protein biosynthesis > ribosome biogenesis > small ribosomal subunit (SSU) > SSU processome > pre-40S ribosomal subunit nuclear assembly > assembly factor (Sof1)
Identifier: 17.1.3.2.1.7
Parent bin: Protein biosynthesis > ribosome biogenesis > small ribosomal subunit (SSU) > SSU processome > pre-40S ribosomal subunit nuclear assembly
